Organism: Chlamydomonas reinhardtii
Source: MapMan bin assignment (MapMan 3, JGI v5.5)

Subgroup 1 (1):
- CHLRE_09g405200v5 (uncharacterized protein)

MapMan bin: protein > synthesis > ribosomal protein > eukaryotic > 60S subunit > L13;protein > synthesis > ribosomal protein > prokaryotic > non-organellar > 50S subunit;protein > synthesis > ribosomal protein > prokaryotic > unknown organellar > 50S subunit
Parent bin: protein > synthesis > ribosomal protein > eukaryotic > 60S subunit > L13;protein > synthesis > ribosomal protein > prokaryotic > non-organellar > 50S subunit;protein > synthesis > ribosomal protein > prokaryotic > unknown organellar
Child terms with annotated genes: protein > synthesis > ribosomal protein > eukaryotic > 60S subunit > L13;protein > synthesis > ribosomal protein > prokaryotic > non-organellar > 50S subunit;protein > synthesis > ribosomal protein > prokaryotic > unknown organellar > 50S subunit > L13 (1)
